DNA replication - Mycobacterium malmoense
KEGG pathway mmam03030
Organism: Mycobacterium malmoense (Prokaryotes > Bacteria > Actinomycetota > Mycobacterium)
The steps and any description are KEGG's general ones. This genome's genes are matched to them by orthology.
Class: Genetic Information Processing > Replication and repair

## Genes
  K3U93_23475: DEDDh family exonuclease [K02342; EC 2.7.7.7]
  K3U93_14530: DEDD exonuclease domain-containing protein [K02342; EC 2.7.7.7]
  dnaE (K3U93_10840): DNA polymerase III subunit alpha [K02337; EC 2.7.7.7]
  K3U93_23525: DNA polymerase III subunits gamma/tau [K02343; EC 2.7.7.7]
  K3U93_23050: DNA polymerase III subunit delta' [K02341; EC 2.7.7.7]
  K3U93_15955: DNA polymerase III subunit delta [K02340; EC 2.7.7.7]
  dnaN (K3U93_00010): DNA polymerase III subunit beta [K02338; EC 2.7.7.7]
  K3U93_00300: replicative DNA helicase [K02314; EC 5.6.2.3]
  dnaG (K3U93_15595): DNA primase [K02316; EC 2.7.7.101]
  K3U93_16370: single-stranded DNA-binding protein [K03111]
  K3U93_00285: single-stranded DNA-binding protein [K03111]
  K3U93_14780: bifunctional RNase H/acid phosphatase [K22316; EC 3.1.26.4, 3.1.3.73]
  K3U93_08000: ribonuclease HII [K03470; EC 3.1.26.4]
  polA (K3U93_11200): DNA polymerase I [K02335; EC 2.7.7.7]
  ligA (K3U93_07480): NAD-dependent DNA ligase LigA [K01972; EC 6.5.1.2]
